Organism: Trifolium pratense
Source: MapMan bin assignment (PLAZA 5.0)

Genes assigned to this bin (1):
- TPR.G13113

MapMan bin: RNA processing > RNA modification > tRNA methylation > tRNA cytidine-methyltransferase (TRM140)
Identifier: 16.5.7.13
Parent bin: RNA processing > RNA modification > tRNA methylation
